A KEGG organism pathway
Organism: Keratinibaculum paraultunense (Prokaryotes > Bacteria > other Bacillota > Keratinibaculum)
Genes are placed on KEGG's reference pathway by orthology. The organism may not use every step.

## Reactions
L-Tryptophan => Indole. L-Tryptophan + H2O <=> Indole + Pyruvate + Ammonia (R00673, EC 4.1.99.1). Catalysed by tryptophanase: JL105_06865.
Indole-3-acetaldehyde => Indole-3-acetate. Indole-3-acetaldehyde + NAD+ + H2O <=> Indole-3-acetate + NADH + H+ (R02678, EC 1.2.1.3). Catalysed by aldehyde dehydrogenase (NAD+): JL105_10425.
(Indol-3-yl)acetamide => Indole-3-acetate. (Indol-3-yl)acetamide + H2O <=> Indole-3-acetate + Ammonia (R03096, EC 3.5.1.4). Catalysed by amidase: JL105_08155.
2-Oxoadipate => Glutaryl-CoA. 2-Oxoadipate + CoA + NAD+ <=> Glutaryl-CoA + CO2 + NADH + H+ (R01933, EC 1.2.1.-). Catalysed by dihydrolipoyl dehydrogenase: lpdA (JL105_09305).
Acetoacetyl-CoA => Acetyl-CoA. 2 Acetyl-CoA <=> CoA + Acetoacetyl-CoA (R00238, EC 2.3.1.9). Catalysed by acetyl-CoA C-acetyltransferase: JL105_10385.
5-Hydroxyindoleacetaldehyde => 5-Hydroxyindoleacetate. 5-Hydroxyindoleacetaldehyde + NAD+ + H2O <=> 5-Hydroxyindoleacetate + H+ + NADH (R04903, EC 1.2.1.3). Catalysed by aldehyde dehydrogenase (NAD+): JL105_10425.

Name of this pathway: Tryptophan metabolism - Keratinibaculum paraultunense
KEGG pathway kpar00380
Class: Metabolism > Amino acid metabolism
